# Pyrimidine metabolism - Eubacterium ventriosum
KEGG pathway evn00240
Organism: Eubacterium ventriosum (Prokaryotes > Bacteria > Clostridia > Eubacterium)
Projected from a reference pathway through KEGG orthologs, so not all of it need apply to this organism.
Class: Metabolism > Nucleotide metabolism

## De novo pyrimidine biosynthesis, glutamine (+ PRPP) => UMP (module M00051, complete in this genome)
Step 1: L-Glutamine => Carbamoyl phosphate. 2 ATP + L-Glutamine + HCO3- + H2O <=> 2 ADP + Orthophosphate + L-Glutamate + Carbamoyl phosphate (R00575, EC 6.3.5.5). Catalysed by carbamoyl-phosphate synthase large subunit: carB (NQ558_07465); carbamoyl-phosphate synthase small subunit: NQ558_07460.
Step 2: Carbamoyl phosphate => N-Carbamoyl-L-aspartate. Carbamoyl phosphate + L-Aspartate <=> Orthophosphate + N-Carbamoyl-L-aspartate (R01397, EC 2.1.3.2). Catalysed by aspartate carbamoyltransferase catalytic subunit: pyrB (NQ558_09345); aspartate carbamoyltransferase regulatory subunit: NQ558_09340.
Step 3: N-Carbamoyl-L-aspartate <=> (S)-Dihydroorotate. (S)-Dihydroorotate + H2O <=> N-Carbamoyl-L-aspartate (R01993, EC 3.5.2.3). Catalysed by dihydroorotase: NQ558_00325.
Step 4: (S)-Dihydroorotate <=> Orotate. (S)-Dihydroorotate + NAD+ <=> Orotate + H+ + NADH (R01869, EC 1.3.1.14). Catalysed by dihydroorotate dehydrogenase electron transfer subunit: NQ558_00315; dihydroorotate dehydrogenase (NAD+) catalytic subunit: NQ558_00310.
Step 5: Orotate + 5-Phospho-alpha-D-ribose 1-diphosphate <=> Orotidine 5'-phosphate. Orotidine 5'-phosphate + Diphosphate <=> Orotate + 5-Phospho-alpha-D-ribose 1-diphosphate (R01870, EC 2.4.2.10). Catalysed by orotate phosphoribosyltransferase: pyrE (NQ558_00305).
Step 6: Orotidine 5'-phosphate => UMP. Orotidine 5'-phosphate <=> UMP + CO2 (R00965, EC 4.1.1.23). Catalysed by orotidine-5'-phosphate decarboxylase: pyrF (NQ558_00320).

## Pyrimidine ribonucleotide biosynthesis, UMP => UDP/UTP,CDP/CTP (module M00052, partly present)
Step 1: UMP <=> UDP. ATP + UMP <=> ADP + UDP (R00158, EC 2.7.4.22). Catalysed by uridylate kinase: pyrH (NQ558_07275).
Step 2: UDP <=> UTP. Reaction R00156. No gene is listed for this step.
Step 3: UTP => CTP. ATP + UTP + Ammonia <=> ADP + Orthophosphate + CTP (R00571, EC 6.3.4.2). Catalysed by CTP synthase: NQ558_05330. Alternatively: ATP + UTP + L-Glutamine + H2O <=> ADP + Orthophosphate + CTP + L-Glutamate (R00573, EC 6.3.4.2). Catalysed by CTP synthase: NQ558_05330.
Step 4: CTP <=> CDP. Reaction R00570. No gene is listed for this step.

## Further reactions
dUTP => dUMP. dUTP + H2O <=> dUMP + Diphosphate (R02100, EC 3.6.1.23). Catalysed by dUTP diphosphatase: NQ558_03275, dut (NQ558_11510).
dUMP => dTMP. dUMP + 5,10-Methylenetetrahydrofolate <=> Dihydrofolate + dTMP (R02101, EC 2.1.1.45). Catalysed by thymidylate synthase: thyA (NQ558_07440).
Uracil => UMP. UMP + Diphosphate <=> Uracil + 5-Phospho-alpha-D-ribose 1-diphosphate (R00966, EC 2.4.2.9). Catalysed by uracil phosphoribosyltransferase: upp (NQ558_02000).
Uridine => UMP. ATP + Uridine <=> ADP + UMP (R00964, EC 2.7.1.48). Catalysed by uridine kinase: NQ558_09375.
Uridine => UMP. UTP + Uridine <=> UDP + UMP (R00967). Catalysed by uridine kinase: NQ558_09375.
Uridine => UMP. GTP + Uridine <=> GDP + UMP (R00968, EC 2.7.1.48). Catalysed by uridine kinase: NQ558_09375.
Uridine => UMP. ITP + Uridine <=> IDP + UMP (R00970). Catalysed by uridine kinase: NQ558_09375.
Uridine <=> Uracil. Uridine + Orthophosphate <=> Uracil + alpha-D-Ribose 1-phosphate (R01876, EC 2.4.2.3). Catalysed by uridine phosphorylase: udp (NQ558_08165).
Uridine => UMP. dGTP + Uridine <=> dGDP + UMP (R01880). Catalysed by uridine kinase: NQ558_09375.
Uridine => UMP. dTTP + Uridine <=> dTDP + UMP (R02097). Catalysed by uridine kinase: NQ558_09375.
Uridine => UMP. dCTP + Uridine <=> dCDP + UMP (R02327). Catalysed by uridine kinase: NQ558_09375.
Uridine => UMP. dUTP + Uridine <=> dUDP + UMP (R02332). Catalysed by uridine kinase: NQ558_09375.
dUMP => Deoxyuridine. dUMP + H2O <=> Deoxyuridine + Orthophosphate (R02102, EC 3.1.3.89). Catalysed by 5'-deoxynucleotidase: yfbR (NQ558_07525).
Deoxyuridine <=> Uracil. Deoxyuridine + Orthophosphate <=> Uracil + 2-Deoxy-D-ribose 1-phosphate (R02484, EC 2.4.2.3). Catalysed by uridine phosphorylase: udp.
dTMP => Thymidine. dTMP + H2O <=> Thymidine + Orthophosphate (R01569, EC 3.1.3.89). Catalysed by 5'-deoxynucleotidase: yfbR.
dTTP => dTMP. dTTP + H2O <=> dTMP + Diphosphate (R11323, EC 3.6.1.-). Catalysed by nucleoside triphosphate pyrophosphatase: NQ558_06925.
UTP => UMP. UTP + H2O <=> UMP + Diphosphate (R00662, EC 3.6.1.-). Catalysed by nucleoside triphosphate pyrophosphatase: NQ558_06925.
UTP => dUTP. UTP + Formate <=> dUTP + CO2 + H2O (R11635, EC 1.1.98.6). Catalysed by ribonucleoside-triphosphate reductase (formate): nrdD (NQ558_12580).
CTP => CMP. CTP + H2O <=> CMP + Diphosphate (R00515, EC 3.6.1.-). Catalysed by nucleoside triphosphate pyrophosphatase: NQ558_06925.
Cytidine => CMP. ATP + Cytidine <=> ADP + CMP (R00513, EC 2.7.1.48). Catalysed by uridine kinase: NQ558_09375.
Cytidine => CMP. UTP + Cytidine <=> UDP + CMP (R00516). Catalysed by uridine kinase: NQ558_09375.
CMP <=> CDP. ATP + CMP <=> ADP + CDP (R00512, EC 2.7.4.25). Catalysed by CMP/dCMP kinase: cmk (NQ558_08240).
dCMP => dUMP. dCMP + H2O <=> dUMP + Ammonia (R01663, EC 3.5.4.12). Catalysed by dCMP deaminase: NQ558_01995.
dCMP => Deoxycytidine. dCMP + H2O <=> Deoxycytidine + Orthophosphate (R01664, EC 3.1.3.89). Catalysed by 5'-deoxynucleotidase: yfbR.
dCMP <=> dCDP. ATP + dCMP <=> ADP + dCDP (R01665, EC 2.7.4.25). Catalysed by CMP/dCMP kinase: cmk.
Deoxycytidine => Deoxyuridine. Deoxycytidine + H2O <=> Deoxyuridine + Ammonia (R02485, EC 3.5.4.5). Catalysed by cytidine deaminase: NQ558_08495.
Cytidine => CMP. GTP + Cytidine <=> GDP + CMP (R00517, EC 2.7.1.48). Catalysed by uridine kinase: NQ558_09375.
Cytidine => CMP. dATP + Cytidine <=> dADP + CMP (R01548). Catalysed by uridine kinase: NQ558_09375.
Cytidine => Uridine. Cytidine + H2O <=> Uridine + Ammonia (R01878, EC 3.5.4.5). Catalysed by cytidine deaminase: NQ558_08495.
Cytidine => CMP. dGTP + Cytidine <=> dGDP + CMP (R02091). Catalysed by uridine kinase: NQ558_09375.
Cytidine => CMP. dCTP + Cytidine <=> dCDP + CMP (R02371). Catalysed by uridine kinase: NQ558_09375.
Cytidine => CMP. dUTP + Cytidine <=> dUDP + CMP (R02372). Catalysed by uridine kinase: NQ558_09375.
CTP => dCTP. CTP + Formate <=> dCTP + CO2 + H2O (R11636, EC 1.1.98.6). Catalysed by ribonucleoside-triphosphate reductase (formate): nrdD.

## Modules complete in this genome
De novo pyrimidine biosynthesis, glutamine (+ PRPP) => UMP (M00051)
